Organism: Leptonema illini DSM 21528. Proteins placed by automatic annotation (unreviewed entries).

Sub-pathway: ADP-L-glycero-beta-D-manno-heptose from D-glycero-beta-D-manno-heptose 7-phosphate
Step 4 of 4: ADP-glyceromanno-heptose 6-epimerase (EC 5.1.3.20). Genes: hldD (Lepil_2813, H2CCM4)
  ADP-D-glycero-beta-D-manno-heptose = ADP-L-glycero-beta-D-manno-heptose [RHEA:17577]

Pathway: ADP-L-glycero-beta-D-manno-heptose biosynthesis (nucleotide-sugar biosynthesis) in Leptonema illini DSM 21528.
